Lipoprotein biosynthesis (signal peptide cleavage) in Massilia polaris

Class: Protein modification. Proteins placed by automatic annotation (unreviewed entries).

Other members. Genes: lspA (HHL21_18860, A0A848HUY9)
